# Mitophagy - animal - Megalobrama amblycephala (Wuchang bream)
KEGG pathway mamb04137
Organism: Megalobrama amblycephala (Wuchang bream) (Eukaryotes > Animals > Fishes > Cypriniformes)
Projected from a reference pathway through KEGG orthologs, so not all of it need apply to this organism.
Class: Cellular Processes > Transport and catabolism

[Interactions and regulation (reference wiring, genes placed by orthology)]
- amfra activates the complex of uba52 group (uba52, rps27a, ubc, ubb, 125247616 [RP-L40e], 125247628 [RP-L40e], 125277552 [RP-S27Ae]) + mfn1b group (mfn1b, mfn1a, mfn2, rhot1b, rhot1a, rhot2, fkbp16, fkbp8, tomm70) by ubiquitination.
- smurf2/smurf1 activates the complex of uba52 group + mfn1b group by ubiquitination.
- traf2a/traf2b/125266915 [TRAF2] activates the complex of uba52 group + mfn1b group by ubiquitination.
- marchf5l/marchf5 activates the complex of uba52 group + mfn1b group by ubiquitination.
- ambra1b/ambra1a activates pink1 and huwe1.
- pink1 activates bcl2l1 by phosphorylation.
- bcl2l1 inhibits pgam5.
- pgam5 inhibits fundc1/125273423 [FUNDC1] by dephosphorylation.
- fundc1/125273423 [FUNDC1] binds gabarapl2 group (gabarapl2, gabarapb, gabarapa, map1lc3b, map1lc3a, map1lc3c, map1lc3cl, zgc:92606).
- huwe1 activates the complex of uba52 group + mfn1b group by ubiquitination.
- The complex of pink1 + tomm40/tomm40l/si:dkey-71l1.1 + tomm70 + tomm20b/tomm20a + tomm7 activates siah1, arih1/arih1l and becn1.
- The complex of pink1 + tomm40/tomm40l/si:dkey-71l1.1 + tomm70 + tomm20b/tomm20a + tomm7 activates prkn by phosphorylation.
- arih1/arih1l activates the complex of uba52 group + mfn1b group by ubiquitination.
- siah1 activates the complex of uba52 group + mfn1b group by ubiquitination.
- prkn activates the complex of uba52 group + mfn1b group by ubiquitination.
- prkn inhibits mfn2.
- mfn2 binds opa1.
- mul2/mul3/mul1 activates the complex of uba52 group + mfn1b group by ubiquitination.
- tbk1 activates sqstm1, calcoco2 and optn by phosphorylation.
- calcoco2 binds gabarapl2 group.
- sqstm1 binds gabarapl2 group.
- optn binds gabarapl2 group.
- usp8 activates prkn.
- 125246008 [USP15]/125271059 [USP15] inhibits mfn1b group.
- mfn1b group binds tax1bp1b/tax1bp1a, sqstm1, calcoco2, optn and nbr1a/nbr1b.
- tax1bp1b/tax1bp1a binds gabarapl2 group.
- nbr1a/nbr1b binds gabarapl2 group.
- usp30 inhibits mfn1b group.
- csnk2a1 group (csnk2a1, csnk2a2b, csnk2a4, csnk2a2a, csnk2b, zgc:86598) inhibits fundc1/125273423 [FUNDC1] by phosphorylation.
- src inhibits fundc1/125273423 [FUNDC1] by phosphorylation.
- ulk1b/ulk1a activates fundc1/125273423 [FUNDC1], bnip3/bnip4/zgc:73226 and bnip3lb/bnip3la by phosphorylation.
- bnip3lb/bnip3la binds gabarapl2 group.
- bnip3/bnip4/zgc:73226 binds gabarapl2 group.
- eif2ak3 activates eif2s1a/eif2s1b by phosphorylation.
- eif2s1a/eif2s1b activates atf4b/atf4a.
- atf4b/atf4a induces expression of prkn.
- hrasa group (hrasa, hrasb, kras, nras, mrasb, mrasa, rras2, rras, zgc:55558) indirectly activates hif1al/hif1aa/hif1ab.
- hif1al/hif1aa/hif1ab induces expression of bnip3/bnip4/zgc:73226 and bnip3lb/bnip3la.
- mapk9 group (mapk9, mapk10, mapk8b, mapk8a) activates june/jun by phosphorylation.
- e2f1 induces expression of bnip3/bnip4/zgc:73226.
- rela represses expression of bnip3/bnip4/zgc:73226.
- bcl2l13 binds gabarapl2 group.
- fkbp16/fkbp8 binds gabarapl2 group.
- mul2/mul3/mul1 binds gabarapl2 group.
- samm50l/samm50 binds gabarapl2 group.
- phb2a/phb2b binds gabarapl2 group.
- nlrx1 binds gabarapl2 group.
- mtx1a group (mtx1a, mtx3, mtx2, mtx1b) binds gabarapl2 group.
- foxo3a/foxo3b activates cited2.
- cited2 represses expression of bnip3lb/bnip3la.
- sp1 induces expression of bnip3lb/bnip3la.
- tp53/125265599 [TP53] induces expression of bnip3lb/bnip3la.
- rabgef1l/rabgef1 activates rab5ab group (rab5ab, rab5aa, rab5b, rab5c).
- The complex of mon1a/mon1bb/mon1ba + ccz1 activates rab7a group (rab7a, rab7b, si:dkey-13a21.4, zgc:100918).
- prkn indirectly activates mitfb/mitfa, tfeb and tfe3b/tfe3a.
- fis1/125268000 [FIS1] activates tbc1d15/tbc1d17/si:dkey-238d18.4.
- tbc1d15/tbc1d17/si:dkey-238d18.4 activates rab7a group.

[Genes]
- hrasa (125247376): HRas proto-oncogene, GTPase a [K02833]
- hrasb (125265127): HRas proto-oncogene, GTPase b [K02833]
- 125247616: ubiquitin-60S ribosomal protein L40-like [K02927]
- 125247628: ubiquitin-60S ribosomal protein L40-like [K02927]
- uba52 (125251345): LOW QUALITY PROTEIN: ubiquitin-60S ribosomal protein L40 [K02927]
- rps27a (125274134): ubiquitin-40S ribosomal protein S27a [K02977]
- 125277552: ubiquitin-40S ribosomal protein S27a [K02977]
- csnk2a1 (125243540): casein kinase II subunit alpha [K03097; EC 2.7.11.1]
- csnk2a2b (125247387): casein kinase II subunit alpha' isoform X1 [K03097; EC 2.7.11.1]
- csnk2a4 (125256598): LOW QUALITY PROTEIN: casein kinase II subunit alpha [K03097; EC 2.7.11.1]
- csnk2a2a (125265817): casein kinase 2, alpha prime polypeptide a [K03097; EC 2.7.11.1]
- zgc:86598 (125276146): STKc_CK2_alpha domain-containing protein isoform X1 [K03097; EC 2.7.11.1]
- csnk2b (125274738): casein kinase II subunit beta [K03115]
- traf2a (125266535): TNF receptor-associated factor 2 isoform X1 [K03173; EC 2.3.2.27]
- 125266915: LOW QUALITY PROTEIN: TNF receptor-associated factor 2 [K03173; EC 2.3.2.27]
- traf2b (125267992): TNF receptor-associated factor 2 [K03173; EC 2.3.2.27]
- eif2s1a (125269110): eukaryotic translation initiation factor 2 subunit 1a [K03237]
- eif2s1b (125278535): eukaryotic translation initiation factor 2 subunit 1b [K03237]
- atf4b (125273291): activating transcription factor 4b [K04374]
- atf4a (125274434): cyclic AMP-dependent transcription factor ATF-4 [K04374]
- mapk9 (125252240): mitogen-activated protein kinase 9 isoform X1 [K04440; EC 2.7.11.24]
- mapk10 (125252441): mitogen-activated protein kinase 10 isoform X1 [K04440; EC 2.7.11.24]
- mapk8b (125255077): mitogen-activated protein kinase 8 isoform X1 [K04440; EC 2.7.11.24]
- mapk8a (125277047): mitogen-activated protein kinase 8 isoform X1 [K04440; EC 2.7.11.24]
- june (125266201): LOW QUALITY PROTEIN: junE proto-oncogene, AP-1 transcription factor subunit [K04448]
- jun (125279071): transcription factor AP-1 [K04448]
- 125265599: cellular tumor antigen p53-like [K04451]
- tp53 (125266618): cellular tumor antigen p53 isoform X1 [K04451]
- siah1 (125254701): E3 ubiquitin-protein ligase Siah1 isoform X1 [K04506; EC 2.3.2.27]
- prkn (125277476): E3 ubiquitin-protein ligase parkin [K04556; EC 2.3.2.31]
- bcl2l1 (125260779): bcl-2-like protein 1 [K04570]
- smurf2 (125250679): E3 ubiquitin-protein ligase SMURF2 isoform X1 [K04678; EC 2.3.2.26]
- smurf1 (125269562): E3 ubiquitin-protein ligase SMURF1 isoform X1 [K04678; EC 2.3.2.26]
- sp1 (125256370): transcription factor Sp1 isoform X1 [K04684]
- rela (125264241): transcription factor p65 isoform X1 [K04735]
- tbk1 (125245043): serine/threonine-protein kinase TBK1 isoform X1 [K05410; EC 2.7.11.10]
- pink1 (125260071): serine/threonine-protein kinase PINK1, mitochondrial isoform X1 [K05688; EC 2.7.11.1]
- src (125260602): LOW QUALITY PROTEIN: proto-oncogene tyrosine-protein kinase Src [K05704; EC 2.7.10.2]
- mfn2 (125280285): mitofusin-2 [K06030; EC 3.6.5.-]
- samm50l (125245963): outer membrane protein insertion porin family [K07277]
- samm50 (125247227): outer membrane protein insertion porin family [K07277]
- kras (125246538): GTPase KRas isoform X1 [K07827]
- zgc:55558 (125279450): GTPase KRas [K07827]
- nras (125279259): GTPase NRas [K07828]
- rras2 (125264644): ras-related protein R-Ras2 isoform X1 [K07830]
- rras (125277285): ras-related protein R-Ras [K07830]
- mrasb (125263680): ras-related protein M-Ras [K07831]
- mrasa (125270285): ras-related protein M-Ras [K07831]
- rhot1b (125272923): mitochondrial Rho GTPase 1 [K07870; EC 3.6.5.-]
- rhot1a (125275485): mitochondrial Rho GTPase 1 [K07870; EC 3.6.5.-]
- rhot2 (125257805): mitochondrial Rho GTPase 2 [K07871; EC 3.6.5.-]
- rab5ab (125243050): RAB5A, member RAS oncogene family, b [K07887]
- rab5aa (125275421): RAB5A, member RAS oncogene family, a [K07887]
- rab5b (125270258): ras-related protein Rab-5B [K07888]
- rab5c (125279566): ras-related protein Rab-5C [K07889]
- si:dkey-13a21.4 (125256537): ras-related protein Rab-7a isoform X1 [K07897; EC 3.6.5.2]
- rab7a (125257177): ras-related protein Rab-7a [K07897; EC 3.6.5.2]
- zgc:100918 (125262357): ras-related protein rab7-like [K07897; EC 3.6.5.2]
- rab7b (125280368): ras-related protein Rab-7b [K07897; EC 3.6.5.2]
- hif1al (125248788): hypoxia inducible factor 1 subunit alpha, like [K08268]
- hif1aa (125277077): hypoxia inducible factor 1 subunit alpha a isoform X1 [K08268]
- hif1ab (125277786): hypoxia inducible factor 1 subunit alpha b [K08268]
- becn1 (125266704): beclin-1 [K08334]
- zgc:92606 (125243085): gamma-aminobutyric acid receptor-associated protein-like 1 [K08341]
- gabarapl2 (125248044): gamma-aminobutyric acid receptor-associated protein-like 2 [K08341]
- gabarapb (125265686): GABA(A) receptor-associated protein b [K08341]
- gabarapa (125266042): GABA(A) receptor-associated protein a [K08341]
- ubc (125262392): polyubiquitin-C [K08770]
- ubb (125267042): polyubiquitin-B [K08770]
- eif2ak3 (125276576): eukaryotic translation initiation factor 2-alpha kinase 3 [K08860; EC 2.7.11.1]
- tfe3b (125256772): transcription factor E3b [K09105]
- tfe3a (125280041): transcription factor E3a isoform X1 [K09105]
- foxo3a (125268351): forkhead box protein O3a [K09408]
- foxo3b (125278145): forkhead box protein O3B [K09408]
- mitfb (125260989): LOW QUALITY PROTEIN: melanocyte inducing transcription factor b [K09455]
- mitfa (125273459): melanocyte inducing transcription factor a isoform X1 [K09455]
- fkbp16 (125254612): FKBP prolyl isomerase 16 [K09574; EC 5.2.1.8]
- fkbp8 (125263801): peptidyl-prolyl cis-trans isomerase FKBP8 isoform X1 [K09574; EC 5.2.1.8]
- map1lc3b (125247214): microtubule-associated proteins 1A\/1B light chain 3B [K10435]
- map1lc3a (125256237): microtubule-associated proteins 1A\/1B light chain 3A [K10435]
- map1lc3c (125257016): microtubule-associated proteins 1A\/1B light chain 3C isoform X1 [K10435]
- map1lc3cl (125259002): microtubule-associated proteins 1A\/1B light chain 3C [K10435]
- huwe1 (125260128): E3 ubiquitin-protein ligase HUWE1 isoform X1 [K10592; EC 2.3.2.26]
- amfra (125247412): autocrine motility factor receptor a [K10636; EC 2.3.2.36]
- marchf5l (125262352): E3 ubiquitin-protein ligase MARCHF5 [K10660; EC 2.3.2.27]
- marchf5 (125276698): E3 ubiquitin-protein ligase MARCH5 [K10660; EC 2.3.2.27]
- tomm40 (125243367): mitochondrial import receptor subunit TOM40 [K11518]
- si:dkey-71l1.1 (125267941): mitochondrial import receptor subunit TOM40 [K11518]
- tomm40l (125275322): mitochondrial import receptor subunit TOM40 [K11518]
- usp8 (125254729): ubiquitin carboxyl-terminal hydrolase 8 isoform X1 [K11839; EC 3.4.19.12]
- usp30 (125266433): ubiquitin carboxyl-terminal hydrolase 30 isoform X1 [K11851; EC 3.4.19.12]
- arih1 (125254171): E3 ubiquitin-protein ligase arih1 isoform X1 [K11968; EC 2.3.2.31]
- arih1l (125264416): E3 ubiquitin-protein ligase arih1l [K11968; EC 2.3.2.31]
- nlrx1 (125249734): NLR family member X1 isoform X1 [K12653]
- vcp (125267024): transitional endoplasmic reticulum ATPase [K13525]
- zgc:136908 (125278169): transitional endoplasmic reticulum ATPase [K13525]
- sqstm1 (125259046): sequestosome-1 [K14381]
- bnip3 (125255140): BCL2\/adenovirus E1B 19 kDa protein-interacting protein 3 [K15464]
- zgc:73226 (125266917): BCL2\/adenovirus E1B 19 kDa protein-interacting protein 3 [K15464]
- bnip4 (125268562): BCL2 interacting protein 4 [K15464]
- bnip3lb (125257049): BCL2 interacting protein 3 like b [K15465]
- bnip3la (125280383): BCL2 interacting protein 3 like a [K15465]
- bcl2l13 (125254699): Bcl-2-like protein 13 [K15485]
- tfeb (125257255): transcription factor EB isoform X1 [K15590]
- pgam5 (125267223): serine/threonine-protein phosphatase PGAM5, mitochondrial isoform X1 [K15637; EC 3.1.3.16]
- mul2 (125250285): mitochondrial ubiquitin ligase activator of nfkb 1-A [K15688; EC 2.3.2.27]
- mul3 (125250377): mitochondrial ubiquitin ligase activator of nfkb 1-A isoform X1 [K15688; EC 2.3.2.27]
- mul1 (125260416): mitochondrial ubiquitin ligase activator of NFKB 1 [K15688; EC 2.3.2.27]
- opa1 (125273690): dynamin-like 120 kDa protein, mitochondrial isoform X1 [K17079; EC 3.6.5.5]
- phb2a (125271665): prohibitin 2 [K17081]
- phb2b (125273942): prohibitin 2 [K17081]
- e2f1 (125260481): transcription factor E2F1 [K17454]
- tomm70 (125273918): mitochondrial import receptor subunit TOM70 [K17768]
- tomm20b (125256250): mitochondrial import receptor subunit TOM20 [K17770]
- tomm20a (125276467): mitochondrial import receptor subunit TOM20 [K17770]
- tomm7 (125276197): mitochondrial import receptor subunit TOM7 homolog [K17771]
- mtx1a (125243102): metaxin [K17776]
- mtx3 (125267525): metaxin [K17776]
- mtx2 (125274374): metaxin [K17776]
- mtx1b (125274700): metaxin [K17776]
- atg9b (125257685): autophagy-related protein 9B [K17907]
- atg9a (125274361): autophagy-related protein 9A isoform X1 [K17907]
- fis1 (125265562): mitochondrial fission 1 protein [K17969]
- 125268000: mitochondrial fission 1 protein [K17969]
- ambra1b (125246792): activating molecule in BECN1-regulated autophagy protein 1B [K17985]
- ambra1a (125265002): activating molecule in BECN1-regulated autophagy protein 1A isoform X1 [K17985]
- fundc1 (125270129): FUN14 domain-containing protein 1 isoform X1 [K17986]
- 125273423: FUN14 domain-containing protein 1 isoform X1 [K17986]
- nbr1a (125255671): NBR1 autophagy cargo receptor a isoform X1 [K17987]
- nbr1b (125277758): next to BRCA1 gene 1 protein isoform X1 [K17987]
- tbc1d17 (125276439): TBC1 domain family member 17 [K19945]
- optn (125244836): optineurin [K19946]
- rabgef1l (125248892): RAB guanine nucleotide exchange factor (GEF) 1, like [K20131]
- rabgef1 (125262211): rab5 GDP\/GTP exchange factor isoform X1 [K20131]
- si:dkey-238d18.4 (125249097): TBC1 domain family member 15 [K20168]
- tbc1d15 (125254018): TBC1 domain family member 15 [K20168]
- mon1a (125256432): vacuolar fusion protein MON1 homolog A [K20195]
- mon1bb (125256942): vacuolar fusion protein MON1 homolog B [K20195]
- mon1ba (125279720): vacuolar fusion protein MON1 homolog B [K20195]
- 125246008: ubiquitin carboxyl-terminal hydrolase 15-like isoform X1 [K21343; EC 3.4.19.12]
- 125271059: LOW QUALITY PROTEIN: ubiquitin carboxyl-terminal hydrolase 15-like [K21343; EC 3.4.19.12]
- tax1bp1b (125243834): tax1-binding protein 1 homolog B isoform X1 [K21347]
- tax1bp1a (125275384): LOW QUALITY PROTEIN: tax1-binding protein 1 homolog A [K21347]
- calcoco2 (125255380): calcium-binding and coiled-coil domain-containing protein 2 [K21348]
- mfn1b (125256398): mitofusin 1 [K21356; EC 3.6.5.-]
- mfn1a (125271670): mitofusin 1 [K21356; EC 3.6.5.-]
- ulk1b (125252187): serine/threonine-protein kinase ULK1 isoform X1 [K21357; EC 2.7.11.1]
- ulk1a (125279567): serine/threonine-protein kinase ULK1a [K21357; EC 2.7.11.1]
- cited2 (125278283): Cbp/p300-interacting transactivator 2 [K21361]
- ccz1 (125255001): vacuolar fusion protein CCZ1 homolog [K27045]
